Target: PCDHGB7
Organism: Homo sapiens
Evidence: text mining, prediction, high-throughput screens or automatic expansion of pathway diagrams; not curated as such by hand
Identifier: Q9Y5F8
Protein name: Protocadherin gamma-B7

Text-mined or predicted regulation:
Transcription factors without a cited paper, each regulates transcription of PCDHGB7: CTCF [ENCODE-proximal, PAZAR, DoRothEA confidence D]; RAD21 [ENCODE-proximal]